A KEGG organism pathway
Organism: Photobacterium piscicola (Prokaryotes > Bacteria > other Gammaproteobacteria > Photobacterium)
The steps and any description are KEGG's general ones. This genome's genes are matched to them by orthology.
Only part of this genome's gene assignments is listed here.

[Reaction sequence 1 (genes listed for only part of it)]
Step 1: D-Glucose 1-phosphate => dTDP-glucose. Reaction R02328.
Step 2: dTDP-glucose => dTDP-4-oxo-6-deoxy-D-glucose. dTDP-glucose <=> dTDP-4-oxo-6-deoxy-D-glucose + H2O (R06513, EC 4.2.1.46). Catalysed by dTDP-glucose 4,6-dehydratase: rffG (ACJZU6_05850), rfbB (ACJZU6_05970).
Step 3: dTDP-4-oxo-6-deoxy-D-glucose => dTDP-4-dehydro-beta-L-rhamnose. Reaction R06514.
Step 4: dTDP-4-dehydro-beta-L-rhamnose => dTDP-L-rhamnose. dTDP-L-rhamnose + NADP+ <=> dTDP-4-dehydro-beta-L-rhamnose + NADPH + H+ (R02777, EC 1.1.1.133). Catalysed by dTDP-4-dehydrorhamnose reductase: rfbD (ACJZU6_05860).

[Further reactions]
  D-Glucose 1-phosphate <=> D-Glucose 6-phosphate (R08639, EC 5.4.2.2). Catalysed by phosphoglucomutase: pgm (ACJZU6_11660).
  1D-myo-Inositol 3-phosphate => myo-Inositol. 1D-myo-Inositol 3-phosphate + H2O <=> myo-Inositol + Orthophosphate (R01187, EC 3.1.3.25). Catalysed by myo-inositol-1(or 4)-monophosphatase: suhB (ACJZU6_12970).

This pathway is Streptomycin biosynthesis - Photobacterium piscicola.
KEGG pathway ppil00521
Class: Metabolism > Biosynthesis of other secondary metabolites

[Modules complete in this genome]
  dTDP-L-Rha biosynthesis, Glc-1P => dTDP-L-Rha (M00793)
